# Redox homeostasis > ascorbate-based redox regulation > ascorbate metabolism > L-galactose biosynthesis pathway > GDP-D-mannose-epimerase (GME)

Organism: Sequoiadendron giganteum
Source: MapMan bin assignment (PLAZA 5.0)

Genes assigned to this bin (1):
- SEGI_25647

Identifier: 10.5.6.1.4
Parent bin: Redox homeostasis > ascorbate-based redox regulation > ascorbate metabolism > L-galactose biosynthesis pathway
